Organism: Digitaria exilis
Source: MapMan bin assignment (PLAZA 5.0)

Ribonucleoside-diphosphate reductase heterodimer (5):
Dexi4B01G0010870, Dexi7B01G0012100, Dexi4A01G0005130, Dexi4B01G0005780, Dexi4A01G0010570

Thymidylate synthase (4):
Dexi7A01G0016210, Dexi7B01G0016810, Dexi8A01G0010060, Dexi8B01G0009010

MapMan bin: Nucleotide metabolism > deoxynucleotides > biosynthesis
Identifier: 6.3.1
Parent bin: Nucleotide metabolism > deoxynucleotides
Child terms with annotated genes: Nucleotide metabolism > deoxynucleotides > biosynthesis > ribonucleoside-diphosphate reductase heterodimer (5); Nucleotide metabolism > deoxynucleotides > biosynthesis > thymidylate synthase (4)
